Glutathione biosynthesis in Photorhabdus cinerea

Class: Sulfur metabolism. Proteins placed by automatic annotation (unreviewed entries).

Sub-pathway: glutathione from L-cysteine and L-glutamate
Step 1 of 2: glutamate--cysteine ligase (EC 6.3.2.2). Genes: gshA (C5469_10175, A0A7X5QE07)
  L-cysteine + L-glutamate + ATP = gamma-L-glutamyl-L-cysteine + ADP + phosphate + H(+) [RHEA:13285]
Step 2 of 2: glutathione synthase (EC 6.3.2.3). Genes: gshB (C5469_10455, A0A7X5QDX0)
  gamma-L-glutamyl-L-cysteine + glycine + ATP = glutathione + ADP + phosphate + H(+) [RHEA:13557]
